# Chromatin organisation > post-translational histone modification > histone lysine methylation

Organism: Sequoiadendron giganteum
Source: MapMan bin assignment (PLAZA 5.0)

Chromatin organisation > post-translational histone modification > histone lysine methylation > COMPASS histone trimethylation complex (7):
SEGI_00529, SEGI_03976, SEGI_06316, SEGI_07764, SEGI_15684, SEGI_20000, SEGI_40787

Chromatin organisation > post-translational histone modification > histone lysine methylation > class-I histone methyltransferase activities (17):
SEGI_25904, SEGI_25959, SEGI_34040, SEGI_14816, SEGI_32528, SEGI_01904, SEGI_03216, SEGI_02518, SEGI_16877, SEGI_10173, SEGI_16209, SEGI_39417, SEGI_37736, SEGI_15160, SEGI_40427, SEGI_20046, SEGI_38331

Chromatin organisation > post-translational histone modification > histone lysine methylation > class-II histone methyltransferase (ASH) (8):
SEGI_20195, SEGI_04625, SEGI_04710, SEGI_26212, SEGI_19462, SEGI_18174, SEGI_10885, SEGI_08209

Chromatin organisation > post-translational histone modification > histone lysine methylation > class-III histone methyltransferase (Trithorax) (9):
SEGI_27414, SEGI_41134, SEGI_21030, SEGI_19416, SEGI_13990, SEGI_04349, SEGI_02831, SEGI_20287, SEGI_11310

Chromatin organisation > post-translational histone modification > histone lysine methylation > class-IV histone methyltransferase (ATXR) (1):
SEGI_03136

Chromatin organisation > post-translational histone modification > histone lysine methylation > class-V histone methyltransferase (Suvar) (4):
SEGI_04650, SEGI_11374, SEGI_24538, SEGI_37824

Chromatin organisation > post-translational histone modification > histone lysine methylation > AOD group histone demethylase activities (5):
SEGI_06265, SEGI_03029, SEGI_38905, SEGI_05511, SEGI_00250

Chromatin organisation > post-translational histone modification > histone lysine methylation > JmjC group histone demethylase activities (15):
SEGI_26590, SEGI_12123, SEGI_06744, SEGI_41391, SEGI_10694, SEGI_09405, SEGI_01523, SEGI_06129, SEGI_12800, SEGI_25356, SEGI_19775, SEGI_14001, SEGI_25658, SEGI_28598, SEGI_30100

Chromatin organisation > post-translational histone modification > histone lysine methylation > histone methylation reader activities (6):
SEGI_02973, SEGI_04713, SEGI_07798, SEGI_10478, SEGI_15902, SEGI_21594

Identifier: 12.3.3
Parent bin: Chromatin organisation > post-translational histone modification
Child terms with annotated genes: Chromatin organisation > post-translational histone modification > histone lysine methylation > COMPASS histone trimethylation complex (7); Chromatin organisation > post-translational histone modification > histone lysine methylation > class-I histone methyltransferase activities (17); Chromatin organisation > post-translational histone modification > histone lysine methylation > class-II histone methyltransferase (ASH) (8); Chromatin organisation > post-translational histone modification > histone lysine methylation > class-III histone methyltransferase (Trithorax) (9); Chromatin organisation > post-translational histone modification > histone lysine methylation > class-IV histone methyltransferase (ATXR) (1); Chromatin organisation > post-translational histone modification > histone lysine methylation > class-V histone methyltransferase (Suvar) (4); Chromatin organisation > post-translational histone modification > histone lysine methylation > AOD group histone demethylase activities (5); Chromatin organisation > post-translational histone modification > histone lysine methylation > JmjC group histone demethylase activities (15); Chromatin organisation > post-translational histone modification > histone lysine methylation > histone methylation reader activities (6)
